LPS O-antigen biosynthesis in Pseudomonas rhizosphaerae

Class: Bacterial outer membrane biogenesis. Proteins placed by automatic annotation (unreviewed entries).

Member: dTDP-4-dehydrorhamnose reductase (EC 1.1.1.133). Genes: LT40_18830 (A0A089Z0Q9), LT40_09215 (A0A089ZQG0)
  dTDP-beta-L-rhamnose + NADP(+) = dTDP-4-dehydro-beta-L-rhamnose + NADPH + H(+) [RHEA:21796]
